A KEGG organism pathway
Organism: Sutterella wadsworthensis (Prokaryotes > Bacteria > Betaproteobacteria > Sutterella)
Projected from a reference pathway through KEGG orthologs, so not all of it need apply to this organism.

Reactions
  1-Acyl-sn-glycerol 3-phosphate => Phosphatidate. Phosphatidate + CoA <=> 1-Acyl-sn-glycerol 3-phosphate + Acyl-CoA (R02241, EC 2.3.1.51). Catalysed by 1-acyl-sn-glycerol-3-phosphate acyltransferase: I6J16_11345, I6J16_11450.
  Glycerol => sn-Glycerol 3-phosphate. ATP + Glycerol <=> ADP + sn-Glycerol 3-phosphate (R00847, EC 2.7.1.30). Catalysed by glycerol kinase: glpK (I6J16_09605).
  1,2-Diacyl-sn-glycerol => Phosphatidate. ATP + 1,2-Diacyl-sn-glycerol <=> ADP + Phosphatidate (R02240, EC 2.7.1.107). Catalysed by diacylglycerol kinase (ATP): I6J16_11980.
  D-Glyceraldehyde <=> D-Glycerate. D-Glyceraldehyde + NAD+ + H2O <=> D-Glycerate + NADH + H+ (R01752, EC 1.2.1.3). Catalysed by aldehyde dehydrogenase (NAD+): I6J16_05755, I6J16_01590, I6J16_02090.
  D-Glycerate => 2-Phospho-D-glycerate. D-Glycerate + ATP <=> 2-Phospho-D-glycerate + ADP (R08572, EC 2.7.1.165). Catalysed by glycerate 2-kinase: I6J16_04825.

The pathway described above: Glycerolipid metabolism - Sutterella wadsworthensis
KEGG pathway sws00561
Class: Metabolism > Lipid metabolism
